Pathway: Oxidative phosphorylation - Legionella spiritensis
KEGG pathway lss00190
Organism: Legionella spiritensis (Prokaryotes > Bacteria > other Gammaproteobacteria > Legionella)
Genes are placed on KEGG's reference pathway by orthology. The organism may not use every step.
Class: Metabolism > Energy metabolism

Reactions
* Succinate + Quinone => Fumarate + Hydroquinone. Quinone + Succinate <=> Hydroquinone + Fumarate (R02164, EC 1.3.5.1). Catalysed by succinate dehydrogenase flavoprotein subunit: sdhA (NCTC12082_01799); succinate dehydrogenase iron-sulfur subunit: sdhB (NCTC12082_01798); succinate dehydrogenase cytochrome b subunit: sdhC (NCTC12082_01801); succinate dehydrogenase membrane anchor subunit: sdhD (NCTC12082_01800).
* Ubiquinone + NADH + H+ => Ubiquinol + NAD+. Ubiquinone + NADH + H+ + 4 H+ <=> Ubiquinol + NAD+ + 4 H+ (R11945, EC 7.1.1.2). Catalysed by NADH-quinone oxidoreductase subunit A: nuoA (NCTC12082_01846); NADH-quinone oxidoreductase subunit B: nuoB (NCTC12082_01845); NADH-quinone oxidoreductase subunit C: nuoC (NCTC12082_01844); NADH-quinone oxidoreductase subunit D: nuoD (NCTC12082_01843); NADH-quinone oxidoreductase subunit E: nuoE (NCTC12082_01842); NADH-quinone oxidoreductase subunit F: nqo1 (NCTC12082_01841); NADH-quinone oxidoreductase subunit G: nuoG (NCTC12082_01840); NADH-quinone oxidoreductase subunit H: nuoH (NCTC12082_01839); NADH-quinone oxidoreductase subunit I: nuoI (NCTC12082_01838); NADH-quinone oxidoreductase subunit J: nuoJ (NCTC12082_01837); NADH-quinone oxidoreductase subunit K: nuoK (NCTC12082_01836); NADH-quinone oxidoreductase subunit L: nuoL_1 (NCTC12082_01835); NADH-quinone oxidoreductase subunit M: nuoM (NCTC12082_01834); NADH-quinone oxidoreductase subunit N: nuoN (NCTC12082_01833).

Other genes on the map
* NCTC12082_00677: NADH dehydrogenase transmembrane protein [K03885; EC 1.6.5.9]
* petA (NCTC12082_01493): ubiquinol-cytochrome c reductase, iron-sulfur subunit [K00411; EC 7.1.1.8]
* qcrB (NCTC12082_01492): ubiquinol-cytochrome c reductase cytochrome b subunit [K00412]
* petC (NCTC12082_01491): ubiquinol-cytochrome c reductase cytochrome c1 subunit [K00413]
* ctaB (NCTC12082_01248): polyprenyltransferase (cytochrome oxidase assembly factor) [K02257; EC 2.5.1.141]
* ctaE (NCTC12082_02122): cytochrome c oxidase subunit III [K02276; EC 7.1.1.9]
* coxA (NCTC12082_02120): cytochrome c oxidase, subunit I [K02274; EC 7.1.1.9]
* cyoA (NCTC12082_02119): cytochrome c oxidase subunit II [K02275; EC 7.1.1.9]
* ctaG (NCTC12082_02121): cytochrome c oxidase, assembly transmembrane protein CoxG [K02258]
* NCTC12082_01249: cytochrome c oxidase assembly protein [K02259; EC 1.17.99.9]
* qxtA (NCTC12082_01771): cytochrome d ubiquinol oxidase subunit I [K00425; EC 7.1.1.7]
* cydA (NCTC12082_00657): cytochrome d ubiquinol oxidase subunit I [K00425; EC 7.1.1.7]
* cydB_2 (NCTC12082_01770): cytochrome D ubiquinol oxidase subunit II, cyanide insensitive [K00426; EC 7.1.1.7]
* cydB_1 (NCTC12082_00656): cytochrome d ubiquinol oxidase subunit II [K00426; EC 7.1.1.7]
* NCTC12082_00655: Predicted outer membrane lipoprotein [K00424; EC 7.1.1.7]
* atpA (NCTC12082_02007): ATP synthase F1 subunit alpha [K02111; EC 7.1.2.2, 7.2.2.1]
* atpD (NCTC12082_02005): H+-transporting ATP synthase beta chain [K02112; EC 7.1.2.2, 7.2.2.1]
* atpG (NCTC12082_02006): F-type H -transporting ATPase gamma chain [K02115]
* atpH (NCTC12082_02008): ATP synthase F1 subunit delta [K02113]
* atpC (NCTC12082_02004): F1 sector of membrane-bound ATP synthase, epsilon subunit [K02114]
* atpB (NCTC12082_02011): ATP synthase F0 subunit A [K02108]
* atpF (NCTC12082_02009): H+-transporting ATP synthase chain b [K02109]
* atpE (NCTC12082_02010): H+-transporting ATP synthase chain c [K02110]
* ppa (NCTC12082_01822): inorganic pyrophosphatase [K01507; EC 3.6.1.1]
* ppk (NCTC12082_02282): polyphosphate kinase [K00937; EC 2.7.4.1]

Modules complete in this genome
* Cytochrome bd ubiquinol oxidase (M00153)
* NADH:quinone oxidoreductase, prokaryotes (M00144)
* Succinate dehydrogenase, prokaryotes (M00149)
* Cytochrome bc1 complex respiratory unit (M00151)
* Cytochrome c oxidase, prokaryotes (M00155)
* F-type ATPase, prokaryotes and chloroplasts (M00157)
